Organism: Petunia axillaris
Source: MapMan bin assignment (PLAZA 5.0)

Genes assigned to this bin (2):
- Peaxi162Scf00016g00033
- Peaxi162Scf00684g00122

MapMan bin: Protein homeostasis > ubiquitin-proteasome system > membrane-associated protein degradation > CDC48-NPL4-UFD1 chaperone complex > component UFD1
Identifier: 19.2.4.1.2
Parent bin: Protein homeostasis > ubiquitin-proteasome system > membrane-associated protein degradation > CDC48-NPL4-UFD1 chaperone complex
